Organism: Rhinolophus ferrumequinum. Proteins placed by automatic annotation (unreviewed entries).

Member: 17beta-estradiol 17-dehydrogenase (EC 1.1.1.62). Genes: HSD17B1 (A0A671EHT8)
  17beta-estradiol + NADP(+) = estrone + NADPH + H(+) [RHEA:24616]
  17beta-estradiol + NAD(+) = estrone + NADH + H(+) [RHEA:24612]

Pathway: estrogen biosynthesis (steroid biosynthesis) in Rhinolophus ferrumequinum.
